Menaquinone biosynthesis in Corynebacterium lipophiloflavum DSM 44291

Class: Quinol/quinone metabolism. Proteins placed by automatic annotation (unreviewed entries).

Sub-pathway: menaquinol from 1,4-dihydroxy-2-naphthoate
Step 1 of 2: 1,4-dihydroxy-2-naphthoate polyprenyltransferase (EC 2.5.1.74). Genes: menA (HMPREF0298_2089, C0XUG9)
  an all-trans-polyprenyl diphosphate + 1,4-dihydroxy-2-naphthoate + H(+) = a 2-demethylmenaquinol + CO2 + diphosphate [RHEA:26478]
Step 2 of 2: demethylmenaquinone methyltransferase (EC 2.1.1.163). Genes: menG (HMPREF0298_2103, C0XUI3)
  a 2-demethylmenaquinol + S-adenosyl-L-methionine = a menaquinol + S-adenosyl-L-homocysteine + H(+) [RHEA:42640]

Not placed at a step:
Member: o-succinylbenzoate synthase (EC 4.2.1.113). Genes: menC (HMPREF0298_2097, C0XUH7)
  (1R,6R)-6-hydroxy-2-succinyl-cyclohexa-2,4-diene-1-carboxylate = 2-succinylbenzoate + H2O [RHEA:10196]
Member: 1,4-dihydroxy-2-naphthoyl-CoA synthase (EC 4.1.3.36). Genes: menB (HMPREF0298_2093, C0XUH3)
  2-succinylbenzoyl-CoA + H(+) = 1,4-dihydroxy-2-naphthoyl-CoA + H2O [RHEA:26562]
